EMBL GEMs Flammeovirga pacifica WPAGA1, a genome-scale metabolic model of Flammeovirga pacifica WPAGA1: subsystems with one or two reactions
The model file names no subsystems; reactions are grouped by the subsystem or pathway that their identifiers have in BiGG, VMH, KEGG or MetaCyc, so a group may be only a fragment of its pathway.

Ubiquinone and other terpenoid-quinone biosynthesis
- 2-Oxoglutarate + H+ + Isochorismate => 2-Succinyl-6-hydroxy-2,4-cyclohexadiene-1-carboxylate + CO2 + Pyruvate in the cytosol. 2 succinyl 6 hydroxy 2 4 cyclohexadiene 1 carboxylate synthase (EC 2.2.1.9, 2.5.1.64, 4.1.1.71), encoded by WP_044226610.1.

PHAs Metabolism
- (R)-3-Hydroxyhexanoyl-[acyl-carrier protein] + CoA <=> Acyl carrier protein + (R)-Hydroxyhexanoyl-CoA in the cytosol. 3 Hydroxyacyl ACPCoA Transacylase, no gene assigned.
- 3-Oxohexanoyl-CoA + H+ + NADPH <=> NADP+ + (R)-Hydroxyhexanoyl-CoA in the cytosol. 3R  3 Hydroxyacyl CoANADP oxidoreductase (EC 1.1.1.36), encoded by WP_044217959.1.

Pentose and glucuronate interconversions
- 2 H2O + Alpha-L-Arabinan (3 subunits) => 3 L-Arabinose in the extracellular space. Alpha-N-arabinofuranosidase, encoded by WP_084812374.1.
- ATP + D-Ribulose => ADP + H+ + D-Ribulose 5-phosphate in the cytosol. RBK Dr (EC 2.7.1.16, 2.7.1.47), no gene assigned.

Aminosugars metabolism
- N-Acetyl-D-glucosamine 6-phosphate <=> N-Acetyl-D-glucosamine 1-phosphate in the cytosol. Phosphoacetylglucosamine mutase (EC 5.4.2.3), no gene assigned.

Fatty Acid Degradation
- Crotonoyl-CoA + H+ + NADH => Butanoyl-CoA + NAD+ in the cytosol. Acyl-CoA dehydrogenase (butanoyl-CoA) (EC 1.3.99.2), encoded by WP_044219220.1 or WP_044223077.1 or WP_044225695.1.
- H+ + Trans-Hex-2-enoyl-CoA + NADH => Hexanoyl-CoA (n-C6:0CoA) + NAD+ in the cytosol. Acyl-CoA dehydrogenase (hexanoyl-CoA) (EC 1.3.1.44), encoded by WP_044219220.1 or WP_044223077.1.

Nucleotides and nucleic acids
- ATP + Deoxycytidine => ADP + DCMP + H+ in the cytosol. Deoxycytidine kinase (EC 2.7.1.145, 2.7.1.213, 2.7.1.74), encoded by WP_044227460.1.
- 2 H2O + O2 + Urate => Allantoin + CO2 + Hydrogen peroxide in the cytosol. Uricase (EC 1.7.3.3), no gene assigned.

Nucleotides
- DAMP + DATP <=> 2 DADP in the cytosol. Adenylate kinase (d form), encoded by WP_044224144.1.
- ATP + H+ + Sulfate => Adenosine 5'-phosphosulfate + Diphosphate in the cytosol. Sulfate adenylyltransferase (EC 2.7.7.4), encoded by WP_044218809.1 and WP_044222978.1.

IMP Biosynthesis
- 5-amino-1-(5-phospho-D-ribosyl)imidazole + CO2 <=> 5-amino-1-(5-phospho-D-ribosyl)imidazole-4-carboxylate + H+ in the cytosol. Phosphoribosylaminoimidazole carboxylase (EC 4.1.1.21), encoded by WP_044220342.1 and WP_044227545.1.

Glycerolipid metabolism
- D-Glyceraldehyde + H+ + NADPH => Glycerol + NADP+ in the cytosol. Alcohol dehydrogenase  glycerol  NADP (EC 1.1.1.72), encoded by WP_052431909.1.
- D-Glyceraldehyde + H2O + NAD+ => (R)-Glycerate + 2 H+ + NADH in the cytosol. D-Glyceraldehyde dehydrogenase (EC 1.2.1.3), encoded by WP_044226138.1.

Redox Metabolism
- Formaldehyde + H2O + NAD+ => Formate + 2 H+ + NADH in the cytosol. Aldehyde dehydrogenase  formaldehyde  NAD (EC 1.2.1.46), encoded by WP_044224871.1 or WP_044226138.1.
- Formyl-CoA + H2O => CoA + Formate + H+ in the cytosol. Formyl coa hydrolase (EC 3.1.2.10), no gene assigned.

Phenylalanine, tyrosine and tryptophan biosynthesis
- Chorismate + Ammonium => Anthranilate + H+ + H2O + Pyruvate in the cytosol. Anthranilate synthase 2 (EC 4.1.3.27), encoded by WP_044223504.1 and WP_044228215.1.

Starch and sucrose metabolism
- H2O + Cellobiose => 2 D-Glucose in the cytosol. Beta-glucosidase (EC 3.2.1.74), encoded by WP_044229077.1 or WP_052431914.1.
- H2O + Maltose => 2 D-Glucose in the cytosol. Alpha glucosidase (EC 3.2.1.20), encoded by WP_044222303.1 or WP_044223561.1 or WP_052431851.1.

Cellulose Metabolism
- 2 H2O + Cellulose (n=6 repeating units) => 3 Cellobiose in the cytosol. Celluase, no gene assigned.
- 124 H2O + Celluose (n=500 repeating units, beta-1,4 glc) => 125 Cellulose (n=4 repeating units) in the extracellular space. Endoglucanase (beta-1,4 glc) (extracellular), encoded by WP_052431750.1.

Transport, ABC system
- ATP [cytosol] + H2O [cytosol] + Choline sulfate [periplasm] => ADP [cytosol] + H+ [cytosol] + Phosphate [cytosol] + Choline sulfate [cytosol]. Choline sulfate ABC transporter, no gene assigned.

Alternate Carbon and Nitrogen source, Amines and Polyamines Metabolism
- H2O + Choline sulfate => Choline + H+ + Sulfate in the cytosol. CHOLINE-SULFATASE-RXN (EC 3.1.6.6), encoded by WP_044217229.1.

cyanophycin metabolism
- 2 H2O + Cyanophycin (multi-Larginyl-poli [L--aspartic acid]) polimer (n+2) => L-Arginine + L-Aspartate + Cyanophycin (multi-Larginyl-poli [L--aspartic acid]) polimer (n) in the cytosol. Cyanophycinase, encoded by WP_052432241.1.
- L-Arginine + L-Aspartate + 2 ATP + Cyanophycin (multi-Larginyl-poli [L--aspartic acid]) polimer (n) => 2 ADP + 2 H+ + 2 Phosphate + Cyanophycin (multi-Larginyl-poli [L--aspartic acid]) polimer (n+2) in the cytosol. Cyanophycin sinthetase, encoded by WP_044220916.1.

Purine metabolism
- ATP + Deoxyadenosine => ADP + DAMP + H+ in the cytosol. Deoxyadenosine kinase (EC 2.7.1.76), encoded by WP_044227460.1.

Folate biosynthesis
- Dihydroneopterin => Glycolaldehyde + 2 Amino 4 hydroxy 6 hydroxymethyl 7 8 dihydropteridine in the cytosol. Dihydroneopterin aldolase, encoded by WP_044223333.1 or WP_044225311.1.

UTP/CTP de novo Synthesis
- (S)-Dihydroorotate + Menaquinone 6 <=> Orotate + Menaquinol 6 in the cytosol. DHORD3 (EC 1.3.3.1), encoded by WP_044219302.1.

Fatty acid activation
- ATP + CoA + Hexadecanoate (n-C16:0) => AMP + Palmitoyl-CoA (n-C16:0CoA) + Diphosphate in the cytosol. Fatty acid  CoA ligase  hexadecanoate (EC 6.2.1.3), encoded by WP_044221000.1 or WP_044227283.1.

Fatty Acid Metabolism
- H2O + Phosphatidylethanolamine (dioctadecanoyl, n-C18:0) => 2-Acyl-sn-glycero-3-phosphoethanolamine (n-C18:0) + H+ + Octadecanoate (n-C18:0) in the cytosol. PLIPA1E180 (EC 3.1.1.32), no gene assigned.
- 3 H+ + Malonyl-CoA + 2 NADPH + Octadecanoate (n-C18:0) => CO2 + CoA + H2O + 2 NADP+ + Arachidic acid in the cytosol. FAS200, no gene assigned.

Fatty acid synthesis
- 3 H+ + Malonyl-[acyl-carrier protein] + 2 NADPH + Octadecanoyl-ACP (n-C18:0ACP) => Acyl carrier protein + CO2 + H2O + 2 NADP+ + Eicosanoyl-ACP (n-C20:0) in the cytosol. Fatty acid biosynthesis (n-C20:0), no gene assigned.

Phosphate and sulfur
- O2 + Taurine + Flavin mononucleotide reduced => FMN + H+ + H2O + Sulfite + Aminoacetaldehyde in the cytosol. FMN dependent monooxygenase  taurine, no gene assigned.

Membrane bioenergetics
- FMN + H+ + NADPH => NADP+ + Flavin mononucleotide reduced in the cytosol. FMN reductase  NADPH dependent, encoded by WP_044219633.1.

Photosynthesis
- H+ + NADP+ + 2 Reduced ferredoxin <=> NADPH + 2 Oxidized ferredoxin in the cytosol. Ferredoxin---NADP+ reductase (EC 1.18.1.2), no gene assigned.

Putative Transporters
- D-Galactarate [extracellular space] + H+ [extracellular space] <=> D-Galactarate [cytosol] + H+ [cytosol]. D-galactarte transport via proton symport, reversible, no gene assigned.
- 4-Aminobutanoate [cytosol] + L-Glutamate [extracellular space] <=> L-Glutamate [cytosol] + 4-Aminobutanoate [extracellular space]. 4-aminobutyrate/glutamate antiport, no gene assigned.

One carbon pool by folate
- 5,6,7,8-Tetrahydrofolate + S Aminomethyldihydrolipoylprotein => 5,10-Methylenetetrahydrofolate + Ammonium + Dihydrolipolprotein in the cytosol. Glycine cleavage complex (EC 2.1.2.10), encoded by WP_044222432.1 or (WP_044222432.1 and WP_044229297.1).

Glyoxylate Metabolism
- ATP + (R)-Glycerate => 3-Phospho-D-glycerate + ADP + H+ in the cytosol. Glycerate kinase (EC 2.7.1.31), encoded by WP_044221999.1.
- ATP + CoA + Oxalate => AMP + Oxalyl-CoA + Diphosphate in the cytosol. OXACOAL (EC 6.2.1.8), no gene assigned.

Glycogen Metabolism
- 1124 H2O + Glycogen (n=1500 repeat units) (glc alpha 1,4/6 glc) => 750 D-Glucose + 375 Maltose in the extracellular space. Glycogen hydrolysis by samylases, encoded by WP_052431851.1.

Glutathione metabolism
- 2 Reduced glutathione + Hydrogen peroxide => Oxidized glutathione + 2 H2O in the cytosol. Glutathione peridoxase (EC 1.11.1.9), encoded by WP_044222287.1.
- ATP + 2 H2O + 5-Oxoproline => ADP + L-Glutamate + H+ + Phosphate in the cytosol. 5-Oxoproline amidohydrolase (ATP-hydrolysing) (ir) (EC 3.5.2.9), no gene assigned.

Respiratory chain
- D-Lactate + Menaquinone 6 => Pyruvate + Menaquinol 6 in the cytosol. LDH D1, encoded by WP_044219924.1.

Laminarine Metabolism
- H2O + Laminaribiose => 2 D-Glucose in the cytosol. Laminaribiase, encoded by WP_044229077.1 or WP_052431914.1.
- 14 H2O + Laminarin (n=30 repeat units, beta -1,3 glc) => 15 Laminaribiose in the extracellular space. Laminarinase (extracellular), encoded by WP_071397111.1.

Terpenoid backbone biosynthesis
- 2-C-methyl-D-erythritol 2,4-cyclodiphosphate + NADPH => 1-hydroxy-2-methyl-2-(E)-butenyl 4-diphosphate + H2O + NADP+ in the cytosol. 2C-methyl-D-erythritol 2,4 cyclodiphosphate dehydratase, encoded by WP_044222153.1.

Inositol phosphate metabolism
- D-Glucose 6-phosphate => 1D-myo-Inositol 1-phosphate in the cytosol. Myo Inositol 1 phosphate synthase (EC 5.5.1.4), no gene assigned.

Wood Ljungadhl Pathway
- H+ + 5,10-Methylenetetrahydrofolate + 2 NADH + Ferredoxin (oxidized form 4:2) <=> 5-Methyltetrahydrofolate + 2 NAD+ + Ferredoxin (reduced form 4:2) in the cytosol. 5,10-methylenetetrahydrofolate reductase (Ferredoxin) Electron bifurcating, no gene assigned.

Other
- H+ + Ammonia <=> Ammonium in the cytosol. Ammomnium proton dissociation, spontaneous (no gene).

Biomass and maintenance functions
- ATP + H2O => ADP + H+ + Phosphate in the cytosol. Nucleoside-triphosphatase (ATP) (EC 3.6.4.9), encoded by WP_044219995.1 or WP_044227551.1 or WP_044227951.1.
- ATP + H2O => ADP + H+ + Phosphate in the cytosol. ATP maintenance requirement (EC 3.6.1.15, 3.6.1.3, 3.6.1.5), spontaneous (no gene).

Nitrite metabolism
- Nitrate + Reduced thioredoxin => H2O + Nitrite + Oxidized thioredoxin in the cytosol. NTRARz, encoded by WP_044218477.1.

Gluconeogenesis
- H+ + Pyruvate + Lipoamide => CO2 + S-Acetyldihydrolipoamide in the cytosol. Pyruvate dehydrogenase (lipoamide) (EC 1.2.4.1), encoded by WP_044227452.1.
- CoA + S-Acetyldihydrolipoamide <=> Acetyl-CoA + Dihydrolipoamide in the cytosol. Pyruvate dehydrogenase (dihydrolipoamide) reversible (EC 2.3.1.12), no gene assigned.

Propanoate metabolism
- ATP + Bicarbonate + Propanoyl-CoA => ADP + H+ + (S)-Methylmalonyl-CoA + Phosphate in the cytosol. Propionyl-CoA carboxylase (EC 6.4.1.3), encoded by WP_044227201.1 or (WP_044222174.1 and WP_084812059.1) or (WP_044227134.1 and WP_044227201.1).

Respiration
- ATP + Diphosphate => ADP + Inorganic triphosphate in the cytosol. Polyphosphate kinase, encoded by WP_044218329.1 or WP_044221612.1.
- ATP + Phosphate => ADP + Diphosphate in the cytosol. Polyphosphate kinase, encoded by WP_044221612.1.

Vitamin B6 metabolism
- O2 + Pyridoxine => Hydrogen peroxide + Pyridoxal in the cytosol. Pyridoxine oxidase (EC 1.4.3.5), encoded by WP_044223490.1 or WP_052432197.1.

Pyridoxine Metabolism
- 2 Hydrogen peroxide + Pyridoxamine => 2 H2O + Ammonium + 0.5 O2 + Pyridoxal in the cytosol. Pyridoxal oxidase (EC 1.4.3.5), encoded by WP_044223490.1.

Secondary transporters
- H+ [extracellular space] + D-Sorbitol [extracellular space] => H+ [cytosol] + D-Sorbitol [cytosol]. D sorbitol transport in via proton symport, encoded by WP_044220645.1.

Glycogen and sucrose metabolism
- D-Fructose 6-phosphate + UDPglucose => H+ + Sucrose 6-phosphate + UDP in the cytosol. Sucrose phosphate synthase (EC 2.4.1.14), encoded by WP_044224553.1.
- H2O + Sucrose 6-phosphate => Phosphate + Sucrose in the cytosol. Sucrose-phosphate phosphatase (EC 3.1.3.24), no gene assigned.

Oxidoreduction of electron transfer metabolites
- H+ + NADPH + Succinyl-CoA <=> CoA + NADP+ + Succinic semialdehyde in the cytosol. Succinyl-coA reductase (NADPH) (EC 1.2.1.76), encoded by WP_044219262.1.

Cofactor and Prosthetic Group Metabolism
- Hydrogen peroxide + Reduced thioredoxin => 2 H2O + Oxidized thioredoxin in the cytosol. Hydrogen peroxide reductase (thioredoxin) (EC 1.11.1.16), encoded by (WP_044218564.1 and WP_044222201.1) or (WP_044218564.1 and WP_044225035.1) or (WP_044227909.1 and WP_052432163.1).

Tryptophan metabolism
- 2-Oxoglutarate + L-Tryptophan <=> L-Glutamate + Indolepyruvate in the cytosol. Tryptophan transaminase (EC 2.6.1.27), encoded by WP_044218326.1.

Aromatic Compounds Degradation, Toluene Pathway
- H+ + NADH + O2 + Toluene => H2O + NAD+ + Benzyl alcohol in the cytosol. Toluene monooxygenase  pWW0 (EC 1.14.13, 1.14.13.), no gene assigned.